Exchange and demand reactions in Sphingobium baderi DE 13
Subsystem of EMBL GEMs Sphingobium baderi DE 13, a genome-scale metabolic model of Sphingobium baderi DE 13. It holds 148 reactions.

Boundary reactions, extracellular space, both ways: D-Glucose; H2O; H+; 2-Phosphoglycolate; 3,4-Dihydroxybenzoate; L-Leucine; 3-Methylbutanoic acid; L-alanine-D-glutamate-meso-2,6-diaminoheptanedioate; 4-Hydroxybenzoate; L-Alanine; Chloride; L-Arabinose; 4-Aminobutanoate; Acetaldehyde; Acetate; Phosphate; R Acetoin; Ammonium; 2-Oxoglutarate; L-Malate; D-Alanyl-D-alanine; L-Cysteine; D-Alanine; L-Arginine; N-Acetyl-D-glucosamine(anhydrous)N-Acetylmuramic acid; Fe3+; L-Lysine; Ornithine; L-Aspartate; Arsenite; Arsenate; Potassium; L-Proline; Beta-Alanine; Methanol; Butanol; Butanesulfonate; Butyrate (n-C4:0); Benzyl alcohol; Benzoate; Calcium; Choline sulfate; Citrate; Magnesium; Mn2+; Co2+; Zinc; Succinate; Formate; Oxalate; CO2; Coenzyme A; Cu2+; Cu+; O2; L-Glutamate; Diacetyl; Decanoate (n-C10:0); Dodecanoate (n-C12:0); D-Lactate; D-Galacturonate; Hexadecanoate (n-C16:0); Hexadecenoate (n-C16:1); Octadecanoate (n-C18:0); Octadecenoate (n-C18:1); Tetradecanoate (n-C14:0); Ethanolamine; Ethanol; H2; Fe2+; Enterochelin; Fe-enterobactin; D-Fructose; Fumarate; Sn-Glycero-3-phosphoethanolamine; Glycerophosphoglycerol; D-Galactose; Galactitol; D-Gluconate; D-Glucuronate; Glycine betaine; Glycerol; Guanine; Hydrogen sulfide; 3-hydroxycinnamic acid; Hexanesulfonate; 4-Hydroxyphenylacetate; 3-(3-hydroxy-phenyl)propionate; Hypoxanthine; Hexanoate (n-C6:0); Taurine; Isobutyrate; L-Isoleucine; Indole; Lactose; L-Lactate; Laminaribiose; Laminarin (n=30 repeat units, beta -1,3 glc); D-Malate; Two linked disacharide pentapeptide murein units (uncrosslinked, middle of chain); Two disacharide linked murein units, pentapeptide crosslinked tetrapeptide (A2pm->D-ala) (middle of chain); Two disacharide linked murein units, pentapeptide corsslinked tripeptide (A2pm->A2pm) (middle of chain); Three linked disacharide pentapeptide murein units (uncrosslinked, middle of chain); Three disacharide linked murein units (pentapeptide crosslinked tetrapeptide (A2pm->D-ala) tetrapeptide corsslinked tetrapeptide (A2pm->D-ala)) (middle of chain); Molybdate; Undecaprenyl-diphospho-N-acetylmuramoyl-(N-acetylglucosamine)-L-ala-D-glu-meso-2,6-diaminopimeloyl-D-ala-D-ala; Undecaprenyl diphosphate; Nitrous oxide; Nicotinate; Nitrite; Nitrate; Nitric oxide; Oxaloacetate; Octanoate (n-C8:0); Orotate; Phenylacetic acid; Propionate (n-C3:0); L-Prolinylglycine; Putrescine; Pyridoxine; Pyruvate; Sulfate; Urate; L-Valine; Spermidine; Salmochelin-S4-Fe-III; Salmochelin-S4; D-Sorbitol; Shikimate; Sulfite; Sulfur; Toluene; Thiosulfate; Tetradecenoate (n-C14:1); Undecaprenyl phosphate; Vanillate; Xanthosine; Xylan (12 backbone units, 3 glcur side chain); Xylan (4 backbone units, 1 glcur side chain); Xylan (8 backbone units, 2 glcur side chain).

Boundary reactions, cytosol, leaves the system: 2-Octaprenyl-6-hydroxyphenol; P-Cresol; 4-Hydroxy-benzyl alcohol; 5'-deoxyribose; Bis-molybdopterin guanine dinucleotide; Heme O; Lipoate (protein bound); Siroheme.